L-tryptophan biosynthesis in Pseudolactococcus plantarum

Class: Amino-acid biosynthesis. Proteins placed by automatic annotation (unreviewed entries).

Sub-pathway: L-tryptophan from chorismate
Step 1 of 5: anthranilate synthase (EC 4.1.3.27). Genes: trpE (RU87_GL001164, A0A2A5S0V8)
  chorismate + L-glutamine = anthranilate + pyruvate + L-glutamate + H(+) [RHEA:21732]
Step 2 of 5: anthranilate phosphoribosyltransferase (EC 2.4.2.18). Genes: trpD (RU87_GL001162, A0A2A5S0V7)
  N-(5-phospho-beta-D-ribosyl)anthranilate + diphosphate = 5-phospho-alpha-D-ribose 1-diphosphate + anthranilate [RHEA:11768]
Step 3 of 5: phosphoribosylanthranilate isomerase (EC 5.3.1.24). Genes: trpF (RU87_GL001159, A0A2A5S0S1)
  N-(5-phospho-beta-D-ribosyl)anthranilate = 1-(2-carboxyphenylamino)-1-deoxy-D-ribulose 5-phosphate [RHEA:21540]
Step 4 of 5: indole-3-glycerol-phosphate synthase (EC 4.1.1.48). Genes: trpC (RU87_GL001160, A0A2A5S0R4)
  1-(2-carboxyphenylamino)-1-deoxy-D-ribulose 5-phosphate + H(+) = (1S,2R)-1-C-(indol-3-yl)glycerol 3-phosphate + CO2 + H2O [RHEA:23476]
Step 5 of 5: tryptophan synthase (EC 4.2.1.20). Genes: trpA (RU87_GL001157, A0A2A5S0X1), trpB (RU87_GL001158, A0A2A5S0X4)
  (1S,2R)-1-C-(indol-3-yl)glycerol 3-phosphate + L-serine = D-glyceraldehyde 3-phosphate + L-tryptophan + H2O [RHEA:10532]
